Organism: Trifolium pratense
Source: RedcloverCyc enzyme list, placed on PMN pathways by enzyme name (computationally predicted pathway/genome database)

Reaction steps:
1. UDP-α-D-glucose + H2O + 2 NAD+ => UDP-α-D-glucuronate + 2 NADH + 3 H+ (EC 1.1.1.22)
   enzyme: UDP-glucose 6-dehydrogenase, encoded by TP57577_TGAC_V2_GENE10014, TP57577_TGAC_V2_GENE1998, TP57577_TGAC_V2_GENE34032, TP57577_TGAC_V2_GENE24465, TP57577_TGAC_V2_GENE33420

Genes (5): TP57577_TGAC_V2_GENE10014, TP57577_TGAC_V2_GENE1998, TP57577_TGAC_V2_GENE34032, TP57577_TGAC_V2_GENE24465, TP57577_TGAC_V2_GENE33420

This is the pathway UDP-α-D-glucuronate biosynthesis (from UDP-glucose)

Identifier: PWY-7346
Synonyms: UDP-α-D-glucuronate biosynthesis; UDP-glucuronic acid biosynthesis (from UDP-glucose); UDP-GlcA biosynthesis
Pathway class: UDP-sugar Biosynthesis
Part of: UDP-α-D-xylose biosynthesis
Linked pathways: UDP-α-D-glucose -> UDP-α-D-glucose biosynthesis I
Evidence in the reference record: experimental

Summary (from the reference record of this pathway):
General Background UDP-α-D-glucuronate is a common compound found in all kingdoms of life. In some Gram-negative bacteria it is a precursor for synthesis of the O-antigen, a component of the outer membrane lipopolysaccharides (see superpathway of UDP-glucose-derived O-antigen building blocks biosynthesis), or of cell wall components such as colanic acid (see colanic acid building blocks biosynthesis). In some Gram-positive bacteria it is involved in the synthesis of the capsular polysaccharide [PMID 7929009]. In plants a large amount of the cell-wall biomass is derived from UDP-α-D-glucuronate through the complex interconversion of nucleotide sugars (for review see [PMID 15134748]). UDP-α-D-glucuronate is converted to a number of other sugars including UDP-α-D-galacturonate, UDP-α-D-xylose and UDP-β-L-arabinopyranose (see UDP-sugars interconversion), which form diverse plant cell wall hemicellulose polymers. In animals UDP-α-D-glucuronate is an intermediate in the synthesis of L-ascorbate by certain organsisms (see L-ascorbate biosynthesis IV and L-ascorbate biosynthesis V). The other anomeric form, β-D-glucuronate, is found in glycosaminoglycan side chains of proteoglycan core proteins and polymers, such as hyaluronan and chondroitin sulfate. It is also the substrate for liver glucuronosyltransferases that glucuronidate xenobiotics and some endogenous compounds in an important pathway for the metabolism of toxins and drugs. The resulting glucuronides are rapidly excreted through the biliary tract or kidneys (in [PMID 9737970]). About This Pathway The most common route for formation of UDP-α-D-glucuronate is by the hydroxylation of UDP-α-D-glucose, catalyzed by EC 1.1.1.22, UDP-glucose 6-dehydrogenase. A second route has been observed in plants, starting with the polyol myo-inositol (see UDP-α-D-glucuronate biosynthesis (from myo-inositol)).
